(R)-pantothenate biosynthesis in Halobacillus dabanensis

Class: Cofactor biosynthesis. Proteins placed by automatic annotation (unreviewed entries).

Sub-pathway: (R)-pantoate from 3-methyl-2-oxobutanoate
Step 1 of 2: 3-methyl-2-oxobutanoate hydroxymethyltransferase (EC 2.1.2.11). Genes: panB (SAMN04487936_10682, A0A1I3VXK6)
  (6R)-5,10-methylene-5,6,7,8-tetrahydrofolate + 3-methyl-2-oxobutanoate + H2O = 2-dehydropantoate + (6S)-5,6,7,8-tetrahydrofolate [RHEA:11824]
Step 2 of 2: 2-dehydropantoate 2-reductase (EC 1.1.1.169). Genes: SAMN04487936_102386 (A0A1I3RS89), SAMN04487936_105253 (A0A1I3VFW7), SAMN04487936_10953 (A0A1I3XNC0)
  (R)-pantoate + NADP(+) = 2-dehydropantoate + NADPH + H(+) [RHEA:16233]

Sub-pathway: beta-alanine from L-aspartate
Step 1 of 1: aspartate 1-decarboxylase (EC 4.1.1.11). Genes: panD (SAMN04487936_10680, A0A1I3VWR9)
  L-aspartate + H(+) = beta-alanine + CO2 [RHEA:19497]

Sub-pathway: (R)-pantothenate from (R)-pantoate and beta-alanine
Step 1 of 1: pantoate--beta-alanine ligase (AMP-forming) (EC 6.3.2.1). Genes: panC (SAMN04487936_10681, A0A1I3W049)
  (R)-pantoate + beta-alanine + ATP = (R)-pantothenate + AMP + diphosphate + H(+) [RHEA:10912]
